Membrane Metabolism in Moritella dasanensis ArB 0140
Subsystem of EMBL GEMs Moritella dasanensis ArB 0140, a genome-scale metabolic model of Moritella dasanensis ArB 0140. It holds 9 reactions and 2 genes.
The model file names no subsystems; reactions are grouped by the subsystem or pathway that their identifiers have in BiGG, VMH, KEGG or MetaCyc, so a group may be only a fragment of its pathway.

- 3 H+ + (S)-Methylmalonyl-CoA + 2 NADPH + Arachidic acid => CO2 + CoA + H2O + 2 NADP+ + Methyl behenic acid in the cytosol. FASm220, encoded by WP_017223555.1.
- 3 H+ + (S)-Methylmalonyl-CoA + 2 NADPH + Methyl behenic acid => CO2 + CoA + H2O + 2 NADP+ + Dimethyl lignoceric acid in the cytosol. FASm240, encoded by WP_017223555.1.
- 3 H+ + (S)-Methylmalonyl-CoA + 2 NADPH + Dimethyl lignoceric acid => CO2 + CoA + H2O + 2 NADP+ + Tri-methyl hexacosanoate in the cytosol. FASm260, encoded by WP_017223555.1.
- 3 H+ + (S)-Methylmalonyl-CoA + 2 NADPH + Tri-methyl hexacosanoate => CO2 + CoA + H2O + 2 NADP+ + Tetra-methyl octacosanoate in the cytosol. FASm280, encoded by WP_017223555.1.
- 2 H+ + 2 Tetra-methyl octacosanoate + Phthiocerol A => 2 H2O + Phthiocerol dimycocerosate A (Mtb) in the cytosol. PDIMAS, no gene assigned.
- 14 H+ + 2 Malonyl-CoA + 2 (S)-Methylmalonyl-CoA + 10 NADPH + Eicosanoyl-ACP (n-C20:0) => 2 CO2 + 4 CoA + 5 H2O + 10 NADP+ + Phthiocerol precursor bound ACP in the cytosol. PREPTHS, encoded by WP_017223553.1 and WP_017223555.1.
- H2O + Phthiocerol precursor bound ACP => Acyl carrier protein + H+ + Phthiocerol precursor in the cytosol. PREPHACPH, no gene assigned.
- H+ + Phthiocerol precursor => CO2 + Phthiodolone in the cytosol. PHTHDLS, no gene assigned.
- S-Adenosyl-L-methionine + NADPH + Phthiodolone => S-Adenosyl-L-homocysteine + NADP+ + Phthiocerol A in the cytosol. PHTHS, no gene assigned.

Genes: WP_017223555.1, WP_017223553.1